MapMan bin: Protein homeostasis > ubiquitin-proteasome system > ubiquitin-fold protein conjugation > ubiquitin conjugation (ubiquitylation) > ubiquitin-ligase E3 activities > RING-domain E3 ligase activities > RING-H2-class ligase activities > CTL-subclass ligase
Species: Zoysia japonica ssp. nagirizaki
Database: MapMan bin assignment (PLAZA 5.0)
Identifier: 19.2.2.1.4.3.3.3
Parent bin: Protein homeostasis > ubiquitin-proteasome system > ubiquitin-fold protein conjugation > ubiquitin conjugation (ubiquitylation) > ubiquitin-ligase E3 activities > RING-domain E3 ligase activities > RING-H2-class ligase activities

Genes assigned to this bin (10):
Zjn_sc00016.1.g03740.1.sm.mkhc, Zjn_sc00029.1.g02970.1.sm.mkhc, Zjn_sc00023.1.g04710.1.sm.mkhc, Zjn_sc00042.1.g01390.1.sm.mkhc, Zjn_sc00011.1.g00580.1.sm.mkhc, Zjn_sc00012.1.g02470.1.sm.mkhc, Zjn_sc00002.1.g12940.1.sm.mkhc, Zjn_sc00050.1.g00850.1.sm.mkhc, Zjn_sc00024.1.g01530.1.sm.mkhc, Zjn_sc00012.1.g01470.1.sm.mkhc
